Organism: Prasinoderma coloniale
Source: MapMan bin assignment (PLAZA 5.0)

6-4-type photolyase (1):
PRCOL_00000313

Class II photolyase (2):
PRCOL_00005710, PRCOL_00007238

MapMan bin: DNA damage response > photoreactivation
Identifier: 14.9
Parent bin: DNA damage response
Child terms with annotated genes: DNA damage response > photoreactivation > 6-4-type photolyase (UVR3) (1); DNA damage response > photoreactivation > class II photolyase (PHR1) (2)
